Organism: Bucco capensis. Proteins placed by automatic annotation (unreviewed entries).

Member: long-chain-acyl-CoA dehydrogenase (EC 1.3.8.8). Genes: Acadl (BUCCAP_R14061, A0A7K9HTG8)
  hexanoyl-CoA + oxidized [electron-transfer flavoprotein] + H(+) = (2E)-hexenoyl-CoA + reduced [electron-transfer flavoprotein] [RHEA:43464]
  oxidized [electron-transfer flavoprotein] + hexadecanoyl-CoA + H(+) = (2E)-hexadecenoyl-CoA + reduced [electron-transfer flavoprotein] [RHEA:43448]
  tetradecanoyl-CoA + oxidized [electron-transfer flavoprotein] + H(+) = (2E)-tetradecenoyl-CoA + reduced [electron-transfer flavoprotein] [RHEA:47316]
  dodecanoyl-CoA + oxidized [electron-transfer flavoprotein] + H(+) = (2E)-dodecenoyl-CoA + reduced [electron-transfer flavoprotein] [RHEA:47296]
  decanoyl-CoA + oxidized [electron-transfer flavoprotein] + H(+) = (2E)-decenoyl-CoA + reduced [electron-transfer flavoprotein] [RHEA:48176]
  octanoyl-CoA + oxidized [electron-transfer flavoprotein] + H(+) = (2E)-octenoyl-CoA + reduced [electron-transfer flavoprotein] [RHEA:48180]
  eicosanoyl-CoA + oxidized [electron-transfer flavoprotein] + H(+) = (2E)-eicosenoyl-CoA + reduced [electron-transfer flavoprotein] [RHEA:47236]
  a long-chain 2,3-saturated fatty acyl-CoA + oxidized [electron-transfer flavoprotein] + H(+) = a long-chain (2E)-enoyl-CoA + reduced [electron-transfer flavoprotein] [RHEA:17721]
  oxidized [electron-transfer flavoprotein] + (9Z)-octadecenoyl-CoA + H(+) = (2E,9Z)-octadecadienoyl-CoA + reduced [electron-transfer flavoprotein] [RHEA:47300]
  octadecanoyl-CoA + oxidized [electron-transfer flavoprotein] + H(+) = (2E)-octadecenoyl-CoA + reduced [electron-transfer flavoprotein] [RHEA:47240]
  (5Z)-tetradecenoyl-CoA + oxidized [electron-transfer flavoprotein] + H(+) = (2E,5Z)-tetradecadienoyl-CoA + reduced [electron-transfer flavoprotein] [RHEA:47448]
  docosanoyl-CoA + oxidized [electron-transfer flavoprotein] + H(+) = (2E)-docosenoyl-CoA + reduced [electron-transfer flavoprotein] [RHEA:47228]
  tetracosanoyl-CoA + oxidized [electron-transfer flavoprotein] + H(+) = (2E)-tetracosenoyl-CoA + reduced [electron-transfer flavoprotein] [RHEA:47232]

Pathway: mitochondrial fatty acid beta-oxidation (lipid metabolism) in Bucco capensis.
